Organism: Mongoliibacter ruber. Proteins placed by automatic annotation (unreviewed entries).

Sub-pathway: menaquinol from 1,4-dihydroxy-2-naphthoate
Step 1 of 2: 1,4-dihydroxy-2-naphthoate polyprenyltransferase (EC 2.5.1.74). Genes: menA (CLW00_11466, A0A2T0WEM0)
  an all-trans-polyprenyl diphosphate + 1,4-dihydroxy-2-naphthoate + H(+) = a 2-demethylmenaquinol + CO2 + diphosphate [RHEA:26478]
Step 2 of 2: demethylmenaquinone methyltransferase (EC 2.1.1.163). Genes: menG (CLW00_10988, A0A2T0WHV8)
  a 2-demethylmenaquinol + S-adenosyl-L-methionine = a menaquinol + S-adenosyl-L-homocysteine + H(+) [RHEA:42640]

Not placed at a step:
Member: 2-succinyl-5-enolpyruvyl-6-hydroxy-3-cyclohexene-1-carboxylic-acid synthase (EC 2.2.1.9). Genes: menD (CLW00_10535, A0A2T0WMK5)
  isochorismate + 2-oxoglutarate + H(+) = 5-enolpyruvoyl-6-hydroxy-2-succinyl-cyclohex-3-ene-1-carboxylate + CO2 [RHEA:25593]
Member: 1,4-dihydroxy-2-naphthoyl-CoA synthase (EC 4.1.3.36). Genes: menB (CLW00_10714, A0A2T0WJS3)
  2-succinylbenzoyl-CoA + H(+) = 1,4-dihydroxy-2-naphthoyl-CoA + H2O [RHEA:26562]

Pathway: menaquinone biosynthesis (quinol/quinone metabolism) in Mongoliibacter ruber.
